MapMan bin: Protein modification > phosphorylation > TKL protein kinase superfamily > LRR-VIII protein kinase families
Species: Cucumis sativus L.
Database: MapMan bin assignment (PLAZA 5.0)
Identifier: 18.4.1.8
Parent bin: Protein modification > phosphorylation > TKL protein kinase superfamily
Child terms with annotated genes: Protein modification > phosphorylation > TKL protein kinase superfamily > LRR-VIII protein kinase families > protein kinase (LRR-VIII-1) (4); Protein modification > phosphorylation > TKL protein kinase superfamily > LRR-VIII protein kinase families > protein kinase (LRR-VIII-2) (9)

Protein modification > phosphorylation > TKL protein kinase superfamily > LRR-VIII protein kinase families > protein kinase (LRR-VIII-1) (4):
CsaV3_1G004790, CsaV3_3G032920, CsaV3_3G043410, CsaV3_4G027350

Protein modification > phosphorylation > TKL protein kinase superfamily > LRR-VIII protein kinase families > protein kinase (LRR-VIII-2) (9):
- CsaV3_1G032970
- CsaV3_4G008280
- CsaV3_4G032840
- CsaV3_4G032880
- CsaV3_4G032890
- CsaV3_4G032900
- CsaV3_5G014150
- CsaV3_6G037920
- CsaV3_7G022790
